Plant cellulose biosynthesis in Arabis alpina

Class: Glycan metabolism. Proteins placed by automatic annotation (unreviewed entries).

Member: cellulose synthase (UDP-forming) (EC 2.4.1.12). Genes: AALP_Aa8g091900 (A0A087G5Y0), AALP_Aa8g184200 (A0A087G7V0), AALP_Aa7g010900 (A0A087GF97), AALP_Aa7g186800 (A0A087GIZ8), AALP_Aa6g143600 (A0A087GP67)
  [(1->4)-beta-D-glucosyl](n) + UDP-alpha-D-glucose = [(1->4)-beta-D-glucosyl](n+1) + UDP + H(+) [RHEA:19929]
